A KEGG organism pathway
Organism: Aurantimicrobium photophilum (Prokaryotes > Bacteria > Actinomycetota > Aurantimicrobium)
Projected from a reference pathway through KEGG orthologs, so not all of it need apply to this organism.

[Reactions]
UDP-glucose => UDP-glucuronate. UDP-glucose + H2O + 2 NAD+ <=> UDP-glucuronate + 2 NADH + 2 H+ (R00286, EC 1.1.1.22). Catalysed by UDPglucose 6-dehydrogenase: AURMO_00307.
D-Glucuronolactone <=> D-Glucarate. D-Glucuronolactone + NAD+ + 2 H2O <=> D-Glucarate + NADH + H+ (R02957, EC 1.2.1.3). Catalysed by aldehyde dehydrogenase (NAD+): AURMO_01525, AURMO_01136, AURMO_01298.
2,5-Dioxopentanoate <=> 2-Oxoglutarate. 2,5-Dioxopentanoate + NADP+ + H2O <=> 2-Oxoglutarate + NADPH + H+ (R00264, EC 1.2.1.3). Catalysed by aldehyde dehydrogenase (NAD+): AURMO_01525, AURMO_01136, AURMO_01298.

This pathway is Ascorbate and aldarate metabolism - Aurantimicrobium photophilum.
KEGG pathway aum00053
Class: Metabolism > Carbohydrate metabolism
